Chorismate biosynthesis in Lentilactobacillus parabuchneri

Class: Metabolic intermediate biosynthesis. Proteins placed by automatic annotation (unreviewed entries).

Sub-pathway: chorismate from D-erythrose 4-phosphate and phosphoenolpyruvate
Step 2 of 7: 3-dehydroquinate synthase (EC 4.2.3.4). Genes: aroB (FAM23169_01004, A0A1X1FFJ4)
  7-phospho-2-dehydro-3-deoxy-D-arabino-heptonate = 3-dehydroquinate + phosphate [RHEA:21968]
Step 3 of 7: 3-dehydroquinate dehydratase (EC 4.2.1.10). Genes: aroD (FAM23169_00700, A0A1X1FGC6)
  3-dehydroquinate = 3-dehydroshikimate + H2O [RHEA:21096]
Step 4 of 7: shikimate dehydrogenase (NADP(+)) (EC 1.1.1.25). Genes: aroE (FAM23169_00689, A0A1X1FGB1)
  shikimate + NADP(+) = 3-dehydroshikimate + NADPH + H(+) [RHEA:17737]
Step 5 of 7: shikimate kinase (EC 2.7.1.71). Genes: aroK (FAM23169_00690, A0A1X1FGB9)
  shikimate + ATP = 3-phosphoshikimate + ADP + H(+) [RHEA:13121]
Step 6 of 7: 3-phosphoshikimate 1-carboxyvinyltransferase (EC 2.5.1.19). Genes: aroA (FAM23169_00692, A0A1X1FGP2)
  3-phosphoshikimate + phosphoenolpyruvate = 5-O-(1-carboxyvinyl)-3-phosphoshikimate + phosphate [RHEA:21256]
Step 7 of 7: chorismate synthase (EC 4.2.3.5). Genes: aroC (FAM23169_00693, A0A1X1FGD2)
  5-O-(1-carboxyvinyl)-3-phosphoshikimate = chorismate + phosphate [RHEA:21020]
